Prephenate biosynthesis in Stenotrophomonas acidaminiphila

Class: Metabolic intermediate biosynthesis. Proteins placed by automatic annotation (unreviewed entries).

Sub-pathway: prephenate from chorismate
Step 1 of 1: chorismate mutase (EC 5.4.99.5); prephenate dehydratase (EC 4.2.1.51). Genes: pheA (AOT14_22310, A0A0R0DTH3)
  chorismate = prephenate [RHEA:13897]
  prephenate + H(+) = 3-phenylpyruvate + CO2 + H2O [RHEA:21648]
